Malonyl-CoA biosynthesis in Sporolactobacillus inulinus CASD

Class: Lipid metabolism. Proteins placed by automatic annotation (unreviewed entries).

Sub-pathway: malonyl-CoA from acetyl-CoA
Step 1 of 1: biotin carboxylase (EC 6.3.4.14). Genes: SINU_01750 (A0A0U1QS63)
  N(6)-biotinyl-L-lysyl-[protein] + hydrogencarbonate + ATP = N(6)-carboxybiotinyl-L-lysyl-[protein] + ADP + phosphate + H(+) [RHEA:13501]
Step 1 of 1: acetyl-CoA carboxytransferase (EC 2.1.3.15). Genes: accA (SINU_13315, A0A0U1QKV0), accD (SINU_13310, A0A0U1QKW5)
  N(6)-carboxybiotinyl-L-lysyl-[protein] + acetyl-CoA = N(6)-biotinyl-L-lysyl-[protein] + malonyl-CoA [RHEA:54728]
